Coenzyme A biosynthesis in Alienimonas californiensis

Class: Cofactor biosynthesis. Proteins placed by automatic annotation (unreviewed entries).

Sub-pathway: CoA from (R)-pantothenate
Step 1 of 5: pantothenate kinase (EC 2.7.1.33). Genes: coaX (CA12_10110, A0A517P6C9)
  (R)-pantothenate + ATP = (R)-4'-phosphopantothenate + ADP + H(+) [RHEA:16373]
Step 4 of 5: pantetheine-phosphate adenylyltransferase (EC 2.7.7.3). Genes: coaD (CA12_29830, A0A517PBW4)
  (R)-4'-phosphopantetheine + ATP + H(+) = 3'-dephospho-CoA + diphosphate [RHEA:19801]
Step 5 of 5: dephospho-CoA kinase (EC 2.7.1.24). Genes: coaE (CA12_35310, A0A517PDF2)
  3'-dephospho-CoA + ATP = ADP + CoA + H(+) [RHEA:18245]
